# Glycolysis / Gluconeogenesis - Companilactobacillus farciminis
KEGG pathway lfm00010
Organism: Companilactobacillus farciminis (Prokaryotes > Bacteria > Bacilli > Companilactobacillus)
Projected from a reference pathway through KEGG orthologs, so not all of it need apply to this organism.
Class: Metabolism > Carbohydrate metabolism

Glycolysis is the process of converting glucose into pyruvate and generating small amounts of ATP (energy) and NADH (reducing power). It is a central pathway that produces important precursor metabolites: six-carbon compounds of glucose-6P and fructose-6P and three-carbon compounds of glycerone-P, glyceraldehyde-3P, glycerate-3P, phosphoenolpyruvate, and pyruvate. Acetyl-CoA, another important precursor metabolite, is produced by oxidative decarboxylation of pyruvate. When the enzyme genes of this pathway are examined in completely sequenced genomes, the reaction steps of three-carbon compounds from glycerone-P to pyruvate form a conserved core module, which is found in almost all organisms and which sometimes contains operon structures in bacterial genomes. Gluconeogenesis is a synthesis pathway of glucose from noncarbohydrate precursors. It is essentially a reversal of glycolysis with minor variations of alternative paths.

Glycolysis (Embden-Meyerhof pathway), glucose => pyruvate (module M00001, complete in this genome):
1. alpha-D-Glucose => alpha-D-Glucose 6-phosphate. ATP + alpha-D-Glucose <=> ADP + alpha-D-Glucose 6-phosphate (R01786, EC 2.7.1.2). Catalysed by glucokinase: LF20184_05195.
2. alpha-D-Glucose 6-phosphate <=> D-Fructose 6-phosphate (R13199, EC 5.3.1.9). Catalysed by glucose-6-phosphate isomerase: pgi (LF20184_08710).
3. D-Fructose 6-phosphate => D-Fructose 1,6-bisphosphate. ATP + D-Fructose 6-phosphate <=> ADP + D-Fructose 1,6-bisphosphate (R00756, EC 2.7.1.11). Catalysed by 6-phosphofructokinase 1: LF20184_07155; ATP-dependent phosphofructokinase / diphosphate-dependent phosphofructokinase: LF20184_00575.
4. D-Fructose 1,6-bisphosphate <=> Glycerone phosphate + D-Glyceraldehyde 3-phosphate (R01068, EC 4.1.2.13). Catalysed by fructose-bisphosphate aldolase, class II: LF20184_03100, LF20184_00545.
5. Glycerone phosphate <=> D-Glyceraldehyde 3-phosphate. D-Glyceraldehyde 3-phosphate <=> Glycerone phosphate (R01015, EC 5.3.1.1). Catalysed by triosephosphate isomerase (TIM): LF20184_03940, LF20184_00550.
6. D-Glyceraldehyde 3-phosphate <=> 3-Phospho-D-glyceroyl phosphate. D-Glyceraldehyde 3-phosphate + Orthophosphate + NAD+ <=> 3-Phospho-D-glyceroyl phosphate + NADH + H+ (R01061, EC 1.2.1.12). Catalysed by glyceraldehyde 3-phosphate dehydrogenase (phosphorylating): LF20184_03930.
7. 3-Phospho-D-glyceroyl phosphate <=> 3-Phospho-D-glycerate. ATP + 3-Phospho-D-glycerate <=> ADP + 3-Phospho-D-glyceroyl phosphate (R01512, EC 2.7.2.3). Catalysed by phosphoglycerate kinase: LF20184_03935.
8. 3-Phospho-D-glycerate <=> 2-Phospho-D-glycerate. 2-Phospho-D-glycerate <=> 3-Phospho-D-glycerate (R01518, EC 5.4.2.11). Catalysed by 2,3-bisphosphoglycerate-dependent phosphoglycerate mutase: LF20184_09835, gpmA (LF20184_02275).
9. 2-Phospho-D-glycerate <=> Phosphoenolpyruvate. 2-Phospho-D-glycerate <=> Phosphoenolpyruvate + H2O (R00658, EC 4.2.1.11). Catalysed by enolase 1/2/3: LF20184_03945.
10. Phosphoenolpyruvate => Pyruvate. ATP + Pyruvate <=> ADP + Phosphoenolpyruvate (R00200, EC 2.7.1.40). Catalysed by pyruvate kinase: LF20184_07150.

Pyruvate oxidation, pyruvate => acetyl-CoA (module M00307, complete in this genome):
1. Pyruvate + Thiamin diphosphate => 2-(alpha-Hydroxyethyl)thiamine diphosphate. Pyruvate + Thiamin diphosphate <=> 2-(alpha-Hydroxyethyl)thiamine diphosphate + CO2 (R00014, EC 1.2.4.1). Catalysed by pyruvate dehydrogenase E1 component subunit alpha: LF20184_07755; pyruvate dehydrogenase E1 component subunit beta: LF20184_07750.
2. 2-(alpha-Hydroxyethyl)thiamine diphosphate + Enzyme N6-(lipoyl)lysine <=> [Dihydrolipoyllysine-residue acetyltransferase] S-acetyldihydrolipoyllysine + Thiamin diphosphate (R03270, EC 1.2.4.1). Catalysed by pyruvate dehydrogenase E1 component subunit alpha: LF20184_07755; pyruvate dehydrogenase E1 component subunit beta: LF20184_07750.
3. [Dihydrolipoyllysine-residue acetyltransferase] S-acetyldihydrolipoyllysine <=> Acetyl-CoA + Enzyme N6-(dihydrolipoyl)lysine. Acetyl-CoA + Enzyme N6-(dihydrolipoyl)lysine <=> CoA + [Dihydrolipoyllysine-residue acetyltransferase] S-acetyldihydrolipoyllysine (R02569, EC 2.3.1.12). Catalysed by pyruvate dehydrogenase E2 component (dihydrolipoyllysine-residue acetyltransferase): LF20184_07745.
- Alternative to steps 1-3: Pyruvate => Acetyl-CoA. Pyruvate + CoA + NAD+ <=> Acetyl-CoA + CO2 + NADH + H+ (R00209, EC 1.2.1.104). Catalysed by pyruvate dehydrogenase E1 component subunit alpha: LF20184_07755; pyruvate dehydrogenase E1 component subunit beta: LF20184_07750; dihydrolipoyl dehydrogenase: LF20184_07740; pyruvate dehydrogenase E2 component (dihydrolipoyllysine-residue acetyltransferase): LF20184_07745.
4. Enzyme N6-(dihydrolipoyl)lysine <=> Enzyme N6-(lipoyl)lysine. Enzyme N6-(dihydrolipoyl)lysine + NAD+ <=> Enzyme N6-(lipoyl)lysine + NADH + H+ (R07618, EC 1.8.1.4). Catalysed by dihydrolipoyl dehydrogenase: LF20184_07740.

Further reactions:
- D-Fructose 1,6-bisphosphate => D-Fructose 6-phosphate. D-Fructose 1,6-bisphosphate + H2O <=> D-Fructose 6-phosphate + Orthophosphate (R00762, EC 3.1.3.11). Catalysed by fructose-1,6-bisphosphatase III: LF20184_05890, LF20184_11525.
- alpha-D-Glucose <=> beta-D-Glucose (R01602, EC 5.1.3.3). Catalysed by aldose 1-epimerase: LF20184_05885.
- beta-D-Glucose => beta-D-Glucose 6-phosphate. ATP + beta-D-Glucose <=> ADP + beta-D-Glucose 6-phosphate (R01600, EC 2.7.1.2). Catalysed by glucokinase: LF20184_05195.
- alpha-D-Glucose 6-phosphate <=> beta-D-Glucose 6-phosphate (R02739, EC 5.3.1.9). Catalysed by glucose-6-phosphate isomerase: pgi.
- alpha-D-Glucose 6-phosphate <=> beta-D-Fructose 6-phosphate (R02740, EC 5.3.1.9). Catalysed by glucose-6-phosphate isomerase: pgi.
- D-Fructose 6-phosphate <=> D-Fructose 1,6-bisphosphate. Diphosphate + D-Fructose 6-phosphate <=> Orthophosphate + D-Fructose 1,6-bisphosphate (R00764, EC 2.7.1.90). Catalysed by ATP-dependent phosphofructokinase / diphosphate-dependent phosphofructokinase: LF20184_00575.
- Pyruvate <=> Phosphoenolpyruvate. ATP + Pyruvate + H2O <=> AMP + Phosphoenolpyruvate + Orthophosphate (R00199, EC 2.7.9.2). Catalysed by pyruvate, water dikinase: LF20184_06730.
- (S)-Lactate <=> Pyruvate. (S)-Lactate + NAD+ <=> Pyruvate + NADH + H+ (R00703, EC 1.1.1.27). Catalysed by L-lactate dehydrogenase: LF20184_11285, LF20184_11290, LF20184_10450.
- Ethanol <=> Acetaldehyde. Ethanol + NAD+ <=> Acetaldehyde + NADH + H+ (R00754, EC 1.1.1.1). Catalysed by acetaldehyde dehydrogenase / alcohol dehydrogenase: LF20184_08965.
- D-Glucose 1-phosphate <=> alpha-D-Glucose 6-phosphate (R00959, EC 5.4.2.2). Catalysed by phosphoglucomutase: LF20184_03805.
- D-Glucose => alpha-D-Glucose 6-phosphate. Protein N(pi)-phospho-L-histidine + D-Glucose <=> Protein histidine + alpha-D-Glucose 6-phosphate (R02738, EC 2.7.1.199). Catalysed by sugar PTS system EIIA component: LF20184_12035, LF20184_06855, LF20184_06120, LF20184_06145; glucose PTS system EIICB or EIICBA component: LF20184_06150; maltose/glucose PTS system EIICB component: LF20184_06095.
- Salicin => Salicin 6-phosphate. Protein N(pi)-phospho-L-histidine + Salicin <=> Protein histidine + Salicin 6-phosphate (R04394, EC 2.7.1.-). Catalysed by sugar PTS system EIIA component: LF20184_12035, LF20184_06855, LF20184_06120, LF20184_06145.
- Salicin 6-phosphate => beta-D-Glucose 6-phosphate. Salicin 6-phosphate + H2O <=> Salicyl alcohol + beta-D-Glucose 6-phosphate (R05134, EC 3.2.1.86). Catalysed by 6-phospho-beta-glucosidase: LF20184_02410; 6-phospho-beta-glucosidase: LF20184_01730, LF20184_07545, LF20184_07550, LF20184_12060, LF20184_07015, LF20184_11140, LF20184_06005, LF20184_07350.
- Arbutin => Arbutin 6-phosphate. Protein N(pi)-phospho-L-histidine + Arbutin <=> Protein histidine + Arbutin 6-phosphate (R05132, EC 2.7.1.-). Catalysed by sugar PTS system EIIA component: LF20184_12035, LF20184_06855, LF20184_06120, LF20184_06145.
- Arbutin 6-phosphate => beta-D-Glucose 6-phosphate. Arbutin 6-phosphate + H2O <=> Hydroquinone + beta-D-Glucose 6-phosphate (R05133, EC 3.2.1.86). Catalysed by 6-phospho-beta-glucosidase: LF20184_02410; 6-phospho-beta-glucosidase: LF20184_01730, LF20184_07545, LF20184_07550, LF20184_12060, LF20184_07015, LF20184_11140, LF20184_06005, LF20184_07350.

Compounds on the reference map, across all species:
Pyruvate; Acetyl-CoA; D-Glucose; Acetate; Oxaloacetate; Thiamin diphosphate; Phosphoenolpyruvate; Acetaldehyde; D-Fructose 6-phosphate; D-Glucose 1-phosphate; Glycerone phosphate; D-Glyceraldehyde 3-phosphate; (S)-Lactate; 3-Phospho-D-glycerate; beta-D-Glucose; 3-Phospho-D-glyceroyl phosphate; alpha-D-Glucose; D-Fructose 1,6-bisphosphate; Ethanol; 2-Phospho-D-glycerate; alpha-D-Glucose 6-phosphate; 2,3-Bisphospho-D-glycerate; beta-D-Glucose 6-phosphate; Salicin; 2-(alpha-Hydroxyethyl)thiamine diphosphate; Arbutin; Arbutin 6-phosphate; Salicin 6-phosphate; Enzyme N6-(lipoyl)lysine; Enzyme N6-(dihydrolipoyl)lysine; [Dihydrolipoyllysine-residue acetyltransferase] S-acetyldihydrolipoyllysine

Modules complete in this genome:
- Glycolysis, core module involving three-carbon compounds (M00002)
- Glycolysis (Embden-Meyerhof pathway), glucose => pyruvate (M00001)
- Pyruvate oxidation, pyruvate => acetyl-CoA (M00307)

Related pathways:
- Citrate cycle (TCA cycle); Pentose phosphate pathway; Starch and sucrose metabolism; Pyruvate metabolism; Propanoate metabolism; Carbon fixation by Calvin cycle
